# Protein modification > phosphorylation > TKL protein kinase superfamily > URK kinase families > protein kinase (URK-1)

Organism: Calamus simplicifolius
Source: MapMan bin assignment (PLAZA 5.0)

Genes assigned to this bin (2):
- CALSI_Maker00016118
- CALSI_Maker00049404

Identifier: 18.4.1.29.1
Parent bin: Protein modification > phosphorylation > TKL protein kinase superfamily > URK kinase families
